Organism: Chlamydomonas reinhardtii
Source: MapMan bin assignment (MapMan 3, JGI v5.5)

Asparagine (1):
CHLRE_08g385400v5

Lysine (1):
- CHLRE_07g340900v5 (uncharacterized protein)

Methionine (4):
- CHLRE_03g204250v5 (uncharacterized protein)
- CHLRE_09g392729v5 (uncharacterized protein)
- CHLRE_10g426152v5 (uncharacterized protein)
- CHLRE_12g560550v5 (uncharacterized protein)

Subgroup 4 (1):
CHLRE_02g073200v5

MapMan bin: amino acid metabolism > degradation > aspartate family
Identifier: 13.2.3
Parent bin: amino acid metabolism > degradation
Child terms with annotated genes: amino acid metabolism > degradation > aspartate family > asparagine (1); amino acid metabolism > degradation > aspartate family > lysine (1); amino acid metabolism > degradation > aspartate family > methionine (4); amino acid metabolism > degradation > aspartate family > threonine;amino acid metabolism (1)
